Carbon fixation in photosynthetic organisms - Paucibacter sp. KCTC 42545
KEGG pathway pkt00710
Organism: Paucibacter sp. KCTC 42545 (Prokaryotes > Bacteria > Betaproteobacteria > Roseateles)
Derived from the reference map by orthology, which does not show that the pathway is active here.
Only part of this genome's gene assignments is listed here.
Class: Metabolism > Energy metabolism

CAM (Crassulacean acid metabolism), dark (module M00168, complete in this genome)
Step 1: Phosphoenolpyruvate + CO2 => Oxaloacetate. Orthophosphate + Oxaloacetate <=> H2O + Phosphoenolpyruvate + CO2 (R00345, EC 4.1.1.31). Catalysed by phosphoenolpyruvate carboxylase: AT984_05180.
Step 2: Oxaloacetate => (S)-Malate. (S)-Malate + NAD+ <=> Oxaloacetate + NADH + H+ (R00342, EC 1.1.1.37). Catalysed by malate dehydrogenase: AT984_09425.

CAM (Crassulacean acid metabolism), light (module M00169, complete in this genome)
Step 1: (S)-Malate <=> Pyruvate + CO2. (S)-Malate + NADP+ <=> Pyruvate + CO2 + NADPH + H+ (R00216, EC 1.1.1.40). Catalysed by malate dehydrogenase (oxaloacetate-decarboxylating)(NADP+): AT984_00240, AT984_16705.
Step 2: Pyruvate => Phosphoenolpyruvate. ATP + Pyruvate + Orthophosphate <=> AMP + Phosphoenolpyruvate + Diphosphate (R00206, EC 2.7.9.1). Catalysed by pyruvate, orthophosphate dikinase: AT984_00695.

Reductive pentose phosphate cycle (Calvin cycle) (module M00165, partly present)
Step 1: CO2 + D-Ribulose 1,5-bisphosphate => 3-Phospho-D-glycerate. Reaction R00024.
Step 2: 3-Phospho-D-glycerate => 3-Phospho-D-glyceroyl phosphate. ATP + 3-Phospho-D-glycerate <=> ADP + 3-Phospho-D-glyceroyl phosphate (R01512, EC 2.7.2.3). Catalysed by phosphoglycerate kinase: AT984_00225.
Step 3: 3-Phospho-D-glyceroyl phosphate => D-Glyceraldehyde 3-phosphate. D-Glyceraldehyde 3-phosphate + Orthophosphate + NAD+ <=> 3-Phospho-D-glyceroyl phosphate + NADH + H+ (R01061, EC 1.2.1.12). Catalysed by glyceraldehyde 3-phosphate dehydrogenase (phosphorylating): AT984_16455.
Step 4: D-Glyceraldehyde 3-phosphate <=> Glycerone phosphate (R01015, EC 5.3.1.1). Catalysed by triosephosphate isomerase (TIM): AT984_07645.
Step 5: D-Glyceraldehyde 3-phosphate + Glycerone phosphate => D-Fructose 1,6-bisphosphate. D-Fructose 1,6-bisphosphate <=> Glycerone phosphate + D-Glyceraldehyde 3-phosphate (R01068, EC 4.1.2.13). Catalysed by fructose-bisphosphate aldolase, class II: AT984_00260.
Step 6: D-Fructose 1,6-bisphosphate => D-Fructose 6-phosphate. D-Fructose 1,6-bisphosphate + H2O <=> D-Fructose 6-phosphate + Orthophosphate (R00762, EC 3.1.3.11). Catalysed by fructose-1,6-bisphosphatase I: AT984_13065.
Step 7: D-Fructose 6-phosphate + D-Glyceraldehyde 3-phosphate <=> D-Erythrose 4-phosphate + D-Xylulose 5-phosphate (R01067, EC 2.2.1.1). Catalysed by transketolase: AT984_16465.
Step 8: D-Erythrose 4-phosphate + Glycerone phosphate => Sedoheptulose 1,7-bisphosphate. Sedoheptulose 1,7-bisphosphate <=> Glycerone phosphate + D-Erythrose 4-phosphate (R01829, EC 4.1.2.13). Catalysed by fructose-bisphosphate aldolase, class II: AT984_00260.
Step 9: From the product of step 7: D-Erythrose 4-phosphate + D-Fructose 6-phosphate => Sedoheptulose 7-phosphate + D-Glyceraldehyde 3-phosphate. Sedoheptulose 7-phosphate + D-Glyceraldehyde 3-phosphate <=> D-Erythrose 4-phosphate + D-Fructose 6-phosphate (R08575, EC 2.2.1.2). Catalysed by transaldolase: AT984_14830.
Step 10: From the product of step 8: Sedoheptulose 1,7-bisphosphate => Sedoheptulose 7-phosphate. Reaction R01845.
Step 11: Sedoheptulose 7-phosphate + D-Glyceraldehyde 3-phosphate <=> D-Ribose 5-phosphate + D-Xylulose 5-phosphate (R01641, EC 2.2.1.1). Catalysed by transketolase: AT984_16465.
Step 12: D-Ribose 5-phosphate <=> D-Ribulose 5-phosphate (R01056, EC 5.3.1.6). Catalysed by ribose 5-phosphate isomerase A: AT984_09905.
Step 13: From the product of step 11: D-Xylulose 5-phosphate => D-Ribulose 5-phosphate. D-Ribulose 5-phosphate <=> D-Xylulose 5-phosphate (R01529, EC 5.1.3.1). Catalysed by ribulose-phosphate 3-epimerase: AT984_21500.
Step 14: D-Ribulose 5-phosphate => D-Ribulose 1,5-bisphosphate. Reaction R01523.

Modules complete in this genome
CAM (Crassulacean acid metabolism), dark (M00168)
CAM (Crassulacean acid metabolism), light (M00169)
